EMBL GEMs Methylomonas methanica MC09: Putative Transporters
Organism: Methylomonas methanica MC09
3 reactions and 1 gene.
The model file names no subsystems; reactions are grouped by the subsystem or pathway that their identifiers have in BiGG, VMH, KEGG or MetaCyc, so a group may be only a fragment of its pathway.

1. Cyanate transport via proton symport (CYNTt2)
   Cyanate [extracellular space] + H+ [extracellular space] -> Cyanate [cytosol] + H+ [cytosol]

2. 4-aminobutyrate/glutamate antiport (GLUABUTt7)
   4-Aminobutanoate [cytosol] + L-Glutamate [extracellular space] <-> L-Glutamate [cytosol] + 4-Aminobutanoate [extracellular space]

3. 3-phenylpropionate transport via proton symport, reversible (PPPNt2r)
   H+ [extracellular space] + Phenylpropanoate [extracellular space] <-> H+ [cytosol] + Phenylpropanoate [cytosol]
   Genes: WP_013819293.1